# RNA biosynthesis > transcriptional regulation > C2C2 transcription factor superfamily > transcription factor (YABBY)

Organism: Zostera marina
Source: MapMan bin assignment (PLAZA 5.0)

Genes assigned to this bin (6):
- Zosma01g01080
- Zosma06g02980
- Zosma05g33270
- Zosma06g30530
- Zosma03g03350
- Zosma02g02190

Identifier: 15.5.1.4
Parent bin: RNA biosynthesis > transcriptional regulation > C2C2 transcription factor superfamily
